Affected pathways in Duchenne muscular dystrophy
Bos taurus pathway, WikiPathways WP5356
This pathway was inferred from Homo sapiens pathway WP5356.gpml (WP5356_r139788) with a 94.0% conversion rate.
Classified as: inflammatory macrophage; muscular disease pathway; muscular disease; alternatively activated macrophage; Duchenne muscular dystrophy; muscle cell; disease pathway; macrophage; altered calcium/calcium-mediated signaling pathway; mesenchymal stem cell

DMD (Duchenne Muscular Dystrophy) is a genetic disorder that primarily affects muscles in the body, causing progressive muscle weakness and wasting. It is caused by mutations in the DMD gene, which results in a deficiency or absence of the protein dystrophin, leading to muscle degeneration.

DMD is characterized by abnormal calcium levels resulting from dysfunction in the muscle cell membrane. This leads to the uncontrolled opening of the mitochondrial permeability transition pore (mPTP) which inhibits ATP synthesis and thus, drives the cell into apoptosis. This influx activates a cascade of harmful events, including increased production of reactive oxygen species (ROS) and activation of proteases that can damage the cell structure of muscle fibers. 
The lack of the dystrophin protein affects essential components for muscle contraction namely the Disassembled Dystrophin-associated glycoprotein complex (DAPC) which disturbs the normal contraction-relaxation process of the muscle in DMD. Sustained contractions occur due to the high calcium influx causing muscle stiffness and fibrosis, which are known characteristics of DMD. 

Indeed, fibrosis is commonly stimulated in dystrophic muscle cells as a result of the upregulation of several pro-fibrotic transcription factors such as SERPINE1, SCX and GL1. Hence, excessive amounts of collagen and fibronectin are produced, enhancing fibrosis. 

All these events cause chronic inflammation in the muscle cell, attracting pro-inflammatory cytokines, chemokines and other inflammatory mediators. The chronic inflammation in DMD can further perpetuate muscle degeneration, fibrosis, and impaired muscle function.

Acknowledgments: Bria Jackson, Amaia Alvarez van Schie, Otto Rämö, Tuneille Adelaar

How the pathway is wired (the order is not curated; it follows the arrows of the diagram):
1. DMD => Dystrophin deficiency (DMD) (catalysed by DMD (+ mutation))
2. Dystrophin deficiency (DMD) -| DTNA:SNTB1:SGCA:SSPN:DMD:DAG1 complex (PMID 12787784)
3. Dystrophin deficiency (DMD) stimulates SARAF
4. Dystrophin deficiency (DMD) stimulates Membrane tear
5. Dystrophin deficiency (DMD) stimulates SLN
6. DTNA:SNTB1:SGCA:SSPN:DMD:DAG1 complex binds SARAF
7. DTNA:SNTB1:SGCA:SSPN:DMD:DAG1 complex stimulates Ca²⁺ (PMID 11917091)
8. SARAF stimulates Ca²⁺
9. Ca²⁺ stimulates ATP2A1
10. ATP2A1 -> Ca²⁺
11. Ca²⁺ stimulates PLA2G2A
12. Ca²⁺ stimulates CYBB
13. Ca²⁺ stimulates CAPN3
14. Ca²⁺ stimulates (MCU, MCUB)
15. Ca²⁺ modifies VDAC1:TOMM20:SIGMAR1 complex
16. PLA2G2A stimulates [Digestion of cell membrane] (Digestion of cell membrane)
17. [Digestion of cell membrane] stimulates [Inflammatory pathways]
18. [Inflammatory pathways] -| [Muscular regeneration]
19. [Inflammatory pathways] stimulates [Autophagy]
20. [Muscular regeneration] stimulates [Fibrosis]
21. [Fibrosis] stimulates Muscle stiffness
22. [Autophagy] stimulates DAMPs
23. DAMPs stimulates cell
24. cell stimulates IL10
25. cell stimulates TGFB1
26. TGFB1 stimulates (IL1A, IL6, TNF)
27. TGFB1 -| NOS2
28. (IL1A, IL6, TNF) stimulates NOS2
29. NOS2 binds L-Arginine
30. L-Arginine => NO
31. NO stimulates [Oxidative stress]
32. [Oxidative stress] stimulates [Necrosis]
33. [Oxidative stress] stimulates [Inflammatory pathways]
34. [Inflammatory pathways] stimulates [Fibrosis]
35. [Inflammatory pathways] stimulates Fibro-adipogenic progenitors
36. Fibro-adipogenic progenitors stimulates [Fibroblast differentiation]
37. [Fibroblast differentiation] stimulates [Fibrosis]
38. cell stimulates (IL1A, IL6, TNF)
39. CYBB stimulates [Apoptosis]
40. [Apoptosis] stimulates Loss of mitochondria
41. [Apoptosis] stimulates DAMPs
42. Loss of mitochondria -| ATP
43. ATP stimulates [Necrosis]
44. [Necrosis] stimulates [Inflammatory pathways]
45. CAPN3 stimulates [Proteasome degradation]
46. (MCU, MCUB) stimulates [Ca²⁺]mito [mitochondria]
47. [Ca²⁺]mito [mitochondria] stimulates CASP9 [mitochondria]
48. [Ca²⁺]mito [mitochondria] -| [Unfolded protein response]
49. [Ca²⁺]mito [mitochondria] stimulates PPIF:VDAC1:SLC25A5 complex
50. CASP9 [mitochondria] stimulates [Apoptosis]
51. [Unfolded protein response] stimulates [Apoptosis]
52. PPIF:VDAC1:SLC25A5 complex -| ATP
53. PPIF:VDAC1:SLC25A5 complex => ROS
54. ROS stimulates [Oxidative stress]
55. ROS stimulates Lactate
56. [Oxidative stress] stimulates NFKB1
57. NFKB1 stimulates [Inflammatory pathway]
58. [Inflammatory pathway] stimulates (Proteoglycans (LOC781990), GP2)
59. [Inflammatory pathway] stimulates [Inflammatory response]
60. (Proteoglycans (LOC781990), GP2) stimulates [Fibrosis]
61. Lactate stimulates ROS (PMID 31506428)
62. VDAC1:TOMM20:SIGMAR1 complex stimulates [Ca²⁺]mito [mitochondria]
63. VDAC1:TOMM20:SIGMAR1 complex stimulates ROS [mitochondria]
64. VDAC1:TOMM20:SIGMAR1 complex -| HSPA9 [mitochondria]
65. ROS [mitochondria] stimulates PPIF:VDAC1:SLC25A5 complex
66. HSPA9 [mitochondria] stimulates PPIF:VDAC1:SLC25A5 complex
67. Ca²⁺ modifies TNNI1
68. TNNI1 stimulates [Muscle contraction]
69. [Muscle contraction] stimulates Sustained muscle contraction
70. Sustained muscle contraction stimulates [Necrosis]
71. Sustained muscle contraction stimulates Muscle stiffness
72. Sustained muscle contraction stimulates [Inflammatory pathways]
73. Membrane tear => Loss of membrane integrity
74. Membrane tear stimulates Ca²⁺
75. Loss of membrane integrity -| [mTOR]
76. [mTOR] stimulates [Muscular regeneration]
77. SLN -| ATP2A1
78. Ca²⁺ stimulates PLA2G4A
79. Ca²⁺ stimulates CAPN3 (PMID 27621596, 26088163, 33897454)
80. PLA2G4A catalyses ROS
81. PLA2G4A stimulates [Phospholipid membrane digestion]
82. ROS stimulates [Autophagy]
83. [Phospholipid membrane digestion] stimulates Prostaglandins
84. [Phospholipid membrane digestion] stimulates Leukotrienes
85. [Phospholipid membrane digestion] stimulates Platelet-activating factor
86. Prostaglandins stimulates [Inflammatory pathways]
87. Leukotrienes stimulates [Inflammatory pathways]
88. Platelet-activating factor stimulates [Inflammatory pathways]
89. CAPN3 stimulates [SOCE]
90. CAPN3 -| NFKBIA (PMID 27621596)
91. NFKBIA -| NFKB1 (PMID 27621596)
92. NFKB1 stimulates [Inflammatory pathways] (PMID 27621596)
93. STIM1 stimulates SARAF
94. STIM1 stimulates ORAI1
95. ORAI1 stimulates SARAF
96. TNF stimulates NFKB1
97. IL6 stimulates NFKB1
98. (CASQ1, TRDN) binds Ca²⁺
99. (CASQ1, TRDN) binds RYR1
100. Ca²⁺ modifies (ITPR2, ITPR3, ITPR1)
101. (ITPR2, ITPR3, ITPR1) => [Ca²⁺]mito [mitochondria]
102. (ITPR2, ITPR3, ITPR1) -> Ca²⁺
103. (ITPR2, ITPR3, ITPR1) -| [Mitophagy]
104. (ITPR2, ITPR3, ITPR1) stimulates PPIF:VDAC1:SLC25A5 complex
105. Ca²⁺ stimulates CAMK2D
106. CAMK2D stimulates (PRKAA1, PRKAA2)
107. (PRKAA1, PRKAA2) -| [Muscular regeneration]
108. [Mitophagy] stimulates [Inflammatory pathway] (PMID 34357020)
109. (Cl⁻, H₂O₂) => HOCl (catalysed by MPO [vesicle])
110. HOCl -> HOCl
111. HOCl stimulates [Oxidative stress]
112. DMD (+mutations) stimulates FKBP1A (LOC526524)
113. FKBP1A (LOC526524) -| RYR1
114. [Parkin pathway] stimulates [Mitophagy]
115. (CACNA1F, CACNA1S, CACNB2, CACNB1, CACNA2D1, CACNG1) stimulates RYR1
116. Ang 2 stimulates ROS
117. Ang 2 stimulates AGTR1
118. AGTR1 stimulates (SMAD2, SMAD3)
119. AGTR1 stimulates NOX4
120. AGTR1 stimulates [RAS-MAPK pathway]
121. (SMAD2, SMAD3) stimulates SMAD4:SMAD2:SMAD3 complex
122. (SMAD2, SMAD3) stimulates [RAS-MAPK pathway]
123. SMAD4:SMAD2:SMAD3 complex stimulates Fibro-adipogenic progenitors (PMID 31865646)
124. SMAD4:SMAD2:SMAD3 complex stimulates SERPINE1 [nucleus]
125. SMAD4:SMAD2:SMAD3 complex stimulates SCX [nucleus]
126. SERPINE1 [nucleus] -| PLAU [nucleus]
127. SERPINE1 [nucleus] stimulates (Fibronectin, Collagen)
128. PLAU [nucleus] -| [Fibrosis]
129. (Fibronectin, Collagen) stimulates [Fibrosis]
130. SCX [nucleus] stimulates (Fibronectin, Collagen)
131. [RAS-MAPK pathway] stimulates (MMP2, MMP9)
132. (MMP2, MMP9) stimulates (Fibronectin, Collagen)
133. NOX4 stimulates ROS
134. ROS stimulates TGFB1 (PMID 36278481)
135. TGFB1 stimulates (IL6, IL1B, TNF)
136. TGFB1 stimulates TGFBR2:TGFBR1 complex
137. TGFB1 -| [Inflammatory response]
138. TGFB1 stimulates Fibroblast activation
139. TGFB1 stimulates CCN2
140. (IL6, IL1B, TNF) stimulates [Inflammatory pathway]
141. TGFBR2:TGFBR1 complex stimulates (SMAD2, SMAD3)
142. TGFBR2:TGFBR1 complex stimulates [RAS-MAPK pathway]
143. Fibroblast activation stimulates (Fibronectin, Collagen)
144. CCN2 stimulates Fibroblast activation
145. GLI1 [nucleus] stimulates Fibro-adipogenic progenitors
146. GLI1 [nucleus] stimulates (Fibronectin, Collagen)
147. Ca²⁺ => Ca²⁺
148. Ca²⁺ -> Ca²⁺
149. Na⁺ -> Na⁺
150. SPP1 stimulates TGFB1
151. FGG:FGB:FGA complex stimulates Macrophage
152. Macrophage stimulates (MMP2, MMP9)
153. Macrophage stimulates TGFB1

Also drawn, without a connecting line: (TRPC3, TRPC1, TRPC6); ELANE [vesicle]; Sodium regulators

Members (75): CASP9, VDAC1, PPIF, ITPR2, RYR1, ITPR3, CYBB, PLA2G2A, MMP2, SARAF, TOMM20, GLI1, MCU, ITPR1, DMD, LOC781990, ATP2A1, GP2, TNNI1, CAPN3, TGFB1, MCUB, SLC25A5, MMP9, SIGMAR1, SPP1, HSPA9, TGFBR2, TGFBR1, SMAD4, SMAD2, SMAD3, SERPINE1, SCX, PLAU, IL6, IL1B, NOX4, CCN2, TNF, AGTR1, DTNA, SNTB1, SGCA, SSPN, DAG1, STIM1, ORAI1, CACNA1F, CACNA1S, CACNB2, CACNB1, CACNA2D1, CACNG1, LOC526524, SLN, IL1A, IL10, NFKB1, NFKBIA, PLA2G4A, TRPC3, TRPC1, TRPC6, CASQ1, TRDN, CAMK2D, PRKAA1, PRKAA2, ELANE, NOS2, MPO, FGG, FGB, FGA

Compounds: Lactate, [Ca²⁺]mito, Ca²⁺, ROS, ATP, Fibronectin, Collagen, Ang 2, Platelet-activating factor, Leukotrienes, Prostaglandins, Na⁺, Cl⁻, NO, H₂O₂, HOCl, L-Arginine

Linked pathways: Oxidative stress; Unfolded protein response; Fibroblast differentiation; Necrosis; Fibrosis; Apoptosis; Parkin pathway; Mitophagy; Proteasome degradation; Digestion of cell membrane; Muscle contraction; Inflammatory pathway; Inflammatory response; RAS-MAPK pathway; mTOR; Muscular regeneration; SOCE; Phospholipid membrane digestion; Inflammatory pathways; Autophagy
Diagram labels: Disassembled Dystrophin-associated glycoprotein complex (DAPC); Legend; Conversion; Inefficient myofiber repair; Stimulation; Muscle cell; Impaired muscle contraction; Modification; Inhibition; Catalysis; Inflammatory pathway; Sarcoplasmic reticulum; M2 macrophage; M1 macrophage; MAMs; Mitochondria; Neutrophil; mPTP; Mitochondrial dysfunction; L-type calcium channel (LTCC); Nucleus; Fibrinogen; Fibrosis pathway
Notes on components:
- CASP9: "Caspase 9" originally
- PPIF: "CyP-D" originally
- PLA2G2A: "Phospholipase A2" originally
- TOMM20: "TOM" originally
- GLI1: "GL1" originally
- TNNI1: "Troponin" originally
- CAPN3: "Calpain-3" originally
- SIGMAR1: "Sig-1R" originally
- SERPINE1: Also known as plasminogen activator inhibitor-1 PAI-1
- PLAU: Also known as Urokinase-type plasminogen inhibitor (uPA)
- Ang 2: "angiotensin 2 (Ang 2)" Peptide hormone; "Asp-Arg-Val-Tyr-Ile-His-Pro-Phe Angiotensin I is converted to angiotensin II (AII) through removal of two C-terminal residues by the enzyme angiotensin-converting enzyme (ACE), primarily through ACE within the lung (but also present in endothelial cells, kidney epithelial cells, and the brain). Angiotensin II acts on the central nervous system to increase vasopressin production, and also acts on venous and arterial smooth muscle to cause vasoconstriction. Angiotensin II also increases aldosterone secretion; it therefore acts as an endocrine, autocrine/paracrine, and intracrine hormone." Source: "https://en.wikipedia.org/wiki/Angiotensin#Angiotensin_II"
- IL6: In DMD, IL-6 is upregulated due to recurrent activation of the M1 macrophages by DAMPs. When upregulated for prolonged periods of time, the IL-6 will cause chronic inflammation and also reduce the population of the satellite cells that are needed for muscle regeneration.
- DTNA: "Dystrobrevin alpha" originally
- SNTB1: "Syntrophin beta-1" originally
- SGCA: "alpha sarcoglycan" originally
- SSPN: "Sarcospan" originally
- DMD: "Dystrophin" originally
- DAG1: "Dystroglycan 1" originally
- CACNA1F: Voltage-dependent L-type calcium channel subunit alpha-1F
- CACNA1S: Voltage-dependent L-type calcium channel subunit alpha-1S
- CACNB2: Voltage-dependent L-type calcium channel subunit beta-2
- CACNB1: Voltage-dependent L-type calcium channel subunit beta-1. Only isoform 2 is present in skeletal muscles
- CACNA2D1: Voltage-dependent calcium channel subunit alpha-2/delta-1. Only isoform 1 is found in the skeletal muscles
- CACNG1: Voltage-dependent calcium channel subunit gamma-1
- FKBP1A (LOC526524): "Calstabin-1" originally. Often, there is Ca²⁺ leakage from the RyRs in the SR, but this process is limited by calstabin-1. Calstabin-1 is a protein which has a high affinity for RyR, stimulated by the dystrophin. However, due to DMD mutations and thus reduction of dystrophin, the Calstabin-1 no longer binds with such a high affinity to the RyR, thus not blocking the calcium leakage
- SLN: "Sarcolipin" originally
- NFKBIA: "IκBα" in original source
- CAPN3: "Calpain-3" in original source
- Leukotrienes: When leukocytes degrade phospholipid cell membranes, they also break down a type of phospholipid present called arachidonic acid. Break down of this arachidonic acid leads to the release of leukotrines, of which there are a wide variety. It is not yet known which exact leukotrine(s) play a role in the DMD pathophysiology, hence the use of the term "leukotrine" as a whole. Reference: Cuzzo B, Lappin SL. Physiology, Leukotrienes. [Updated 2022 Aug 22]. In: StatPearls [Internet]. Treasure Island (FL): StatPearls Publishing; 2022 Jan-. Available from: https://www.ncbi.nlm.nih.gov/books/NBK526114/
- Prostaglandins: Prostaglandins are released when phospholipid membranes are broken down. Although hundreds of prostaglandins exist which can influence the inflammatory pathways, no specific ones were highlighted with regards to the DMD pathophysiology
- PLA2G4A: "Phospholipase A2" in original source
- ROS: There are three primary reactive oxygen species (ROS) which are prevalent within the mitochondria, including the superoxide anions (O2-), the hydroxyl radicals (OH-) and the hydrogen peroxide (H₂O₂). These three, and possibly more, likely play a role in the DMD pathophysiology, however the exact type of ROS was not mentioned in the papers searched, thus the term ROS is used broadly here
- [Inflammatory pathways]: Although the immune response functions to heal cells and tissues after damage, often when there is chronic inflammation (as is the case in DMD), the immune cells and the cytokines they secrete end up having detrimental effects, such as promoting oxidative stress, autophagy and necrosis.
- TRPC3: Short transient receptor potential channel 3
- TRPC1: Short transient receptor potential channel 1
- TRPC6: Short transient receptor potential channel 6
- Sodium regulators: The increased permeability can also induce Na influx to the cells, allongside Ca influx. THe cells prioritize the efflux of Na, indusing further Ca influx
- TRDN: "Triadin" originally
- CAMK2D: "CaMK2" originally
- ELANE: Neutrophil elastase (NE) is a type of serine protease which promotes the formation of neutrophil extracellular traps (NETs), which themselves function to trap invading microbes but also cuase tissue damage as collateral. Although possibly playing a role in the pathophysiology of DMD, it is not yet confirmed if NETs contribute to the muscle damage
- HOCl: Hypochlorous acid (HOCl) is a type of reactive oxygen species which is produced within neutrophils, and can enter the muscle tissue where it promotes oxidative stress
- NOS2: "iNOS" in original source
- MPO: Myeloperoxidase (MPO) is a potent enzyme which catalyses the production of hypochlorous acid (HOCl) when hydrogen peroxide (H₂O₂) and chloride ions (Cl-) are present within the neutrophil.
Literature for components:
- Lactate: PMID 14617293
- RYR1: PMID 34884796
- [Fibroblast differentiation]: PMID 31865646
- CYBB: PMID 33897454
- PLA2G2A: PMID 7633184
- SARAF: PMID 23426965
- GLI1: PMID 31865646
- ITPR1: PMID 33569379
- ATP2A1: PMID 33822956
- TNNI1: PMID 21130639
- DMD (+ mutation): PMID 34681707
- TGFB1: PMID 34680483, 31108916
- [Muscle contraction]: PMID 21130639
- [Inflammatory pathway]: PMID 24127541
- SPP1: PMID 31108916
- SERPINE1: PMID 24877152, 15841310
- SCX: PMID 31108916
- PLAU: PMID 24877152
- Ang 2: PMID 24877152
- [RAS-MAPK pathway]: PMID 24877152, 33396334
- IL6: PMID 34680483
- IL1B: PMID 34680483
- SMAD2: PMID 24877152
- SMAD3: PMID 24877152
- NOX4: PMID 36278481
- CCN2: PMID 28413459
- TNF: PMID 34680483
- AGTR1: PMID 24877152
- ORAI1: PMID 26088163, 27621596, 33897454
- [mTOR]: PMID 20826549
- [Muscular regeneration]: PMID 20826549, 34680483
- DMD (+mutations): PMID 33897454, NA
- FKBP1A (LOC526524): PMID 26088163
- SLN: PMID 35044855
- IL1A: PMID 34680483
- IL10: PMID 34680483
- NFKB1: PMID 27621596
- NFKBIA: PMID 27621596
- [SOCE]: PMID NA, 33897454
- CAPN3: PMID 26088163, 27621596, 33897454
- [Phospholipid membrane digestion]: PMID 33897454
- TGFB1: PMID 34680483
- PLA2G4A: PMID 33897454
- [Inflammatory pathways]: PMID 27621596, 33897454
- [Muscular regeneration]: PMID 34680483
- NFKB1: PMID 26798425
- Sodium regulators: PMID 33897454
- Na⁺: PMID 33897454
- Ca²⁺: PMID 33897454
- [Fibrosis]: PMID 25103971
- TRDN: PMID 19451205
- CAMK2D: PMID 20826549, 33897454
- [Oxidative stress]: PMID 34680483
- [Necrosis]: PMID 34680483
- NO: PMID 34680483
- ELANE: PMID 34680483
- HOCl: PMID 34680483
- NOS2: PMID 34680483
- MPO: PMID 34680483
References:
- Kasza KE et al. (2011) Dynamics and regulation of contractile actin-myosin networks in morphogenesis. Curr Opin Cell Biol. PMID 21130639
- Hammers DW (2022) NOX4 inhibition promotes the remodeling of dystrophic muscle. JCI Insight. PMID 36278481
- Angebault C et al. (2020) Metformin Reverses the Enhanced Myocardial SR/ER-Mitochondria Interaction and Impaired Complex I-Driven Respiration in Dystrophin-Deficient Mice. Front Cell Dev Biol. PMID 33569379
- Shkrob MA et al. (2012) Pathways Disturbed in Duchenne Muscular Dystrophy From Knowledge Networks to Biological Models. PMID NA
- Driscoll KE (1994) Macrophage inflammatory proteins: biology and role in pulmonary inflammation. Exp Lung Res. PMID 7882902
- Klingler W et al. (2012) The role of fibrosis in Duchenne muscular dystrophy. Acta Myol. PMID 23620650
- Lacourpaille L et al. (2014) New insights on contraction efficiency in patients with Duchenne muscular dystrophy. J Appl Physiol (1985). PMID 25103971
- Lugrin J et al. (2014) The role of oxidative stress during inflammatory processes. Biol Chem. PMID 24127541
- Nagamine Y et al. (2005) Transcriptional and posttranscriptional regulation of the plasminogen activator system. Thromb Haemost. PMID 15841310
- Kharraz Y et al. (2014) Understanding the process of fibrosis in Duchenne muscular dystrophy. Biomed Res Int. PMID 24877152
- Blake DJ et al. (2002) Function and genetics of dystrophin and dystrophin-related proteins in muscle. Physiol Rev. PMID 11917091
- Burr AR et al. (2015) Genetic evidence in the mouse solidifies the calcium hypothesis of myofiber death in muscular dystrophy. Cell Death Differ. PMID 26088163
- Tulangekar A et al. (2021) Inflammation in Duchenne Muscular Dystrophy-Exploring the Role of Neutrophils in Muscle Damage and Regeneration. Biomedicines. PMID 34680483
- Lindahl M et al. (1995) Phospholipase A2 activity in dystrophinopathies. Neuromuscul Disord. PMID 7633184
- Ismaeel A et al. (2019) Role of Transforming Growth Factor-β in Skeletal Muscle Fibrosis: A Review. Int J Mol Sci. PMID 31108916
- Moratal C et al. (2019) Control of Muscle Fibro-Adipogenic Progenitors by Myogenic Lineage is Altered in Aging and Duchenne Muscular Dystrophy. Cell Physiol Biochem. PMID 31865646
- Zabłocka B et al. (2021) Disrupted Calcium Homeostasis in Duchenne Muscular Dystrophy: A Common Mechanism behind Diverse Consequences. Int J Mol Sci. PMID 34681707
- Harisseh R et al. (2013) Involvement of TRPV2 and SOCE in calcium influx disorder in DMD primary human myotubes with a specific contribution of α1-syntrophin and PLC/PKC in SOCE regulation. Am J Physiol Cell Physiol. PMID 23426965
- Dalkilic I et al. (2003) Muscular dystrophies: genes to pathogenesis. Curr Opin Genet Dev. PMID 12787784
- Shkrob MA et al. (2012) Pathways Disturbed in Duchenne Muscular Dystrophy Doi: 10.2174/978160805437411201010104. PMID NA
- Shkrob MA et al. (2012) Pathways Disturbed in Duchenne Muscular Dystrophy 10.2174/978160805437411201010104. PMID NA
- Meyer P et al. (2021) Skeletal Ryanodine Receptors Are Involved in Impaired Myogenic Differentiation in Duchenne Muscular Dystrophy Patients. Int J Mol Sci. PMID 34884796
- Nogami K et al. (2021) Pharmacological activation of SERCA ameliorates dystrophic phenotypes in dystrophin-deficient mdx mice. Hum Mol Genet. PMID 33822956
- Rodriguez-Gonzalez M et al. (2020) Role of the Renin-Angiotensin-Aldosterone System in Dystrophin-Deficient Cardiomyopathy. Int J Mol Sci. PMID 33396334
- Tauffenberger A et al. (2019) Lactate and pyruvate promote oxidative stress resistance through hormetic ROS signaling. Cell Death Dis. PMID 31506428
- Chambers PJ et al. (2022) Role of SERCA and sarcolipin in adaptive muscle remodeling. Am J Physiol Cell Physiol. PMID 35044855
- Knollmann BC (2009) New roles of calsequestrin andtriadin in cardiac muscle. J Physiol. PMID 19451205
- Budzinska M et al. (2021) The role of mitochondria in Duchenne muscular dystrophy. J Physiol Pharmacol. PMID 34374652
- Harr MW et al. (2010) Apoptosis and autophagy: decoding calcium signals that mediate life or death. Cold Spring Harb Perspect Biol. PMID 20826549
- Chen X et al. (2009) Role of matrix metalloproteinases in skeletal muscle: migration, differentiation, regeneration and fibrosis. Cell Adh Migr. PMID 19667757
- Dubinin MV et al. (2020) Transport of Ca(2+) and Ca(2+)-dependent permeability transition in heart mitochondria in the early stages of Duchenne muscular dystrophy. Biochim Biophys Acta Bioenerg. PMID 32569663
- Björn C Knollmann (2009) New roles of calsequestrin and triadin in cardiac muscle . PMID 19451205
- Trabold O et al. (2003) Lactate and oxygen constitute a fundamental regulatory mechanism in wound healing. Wound Repair Regen. PMID 14617293
- Miyatake S et al. (2016) Anti-inflammatory drugs for Duchenne muscular dystrophy: focus on skeletal muscle-releasing factors. Drug Des Devel Ther. PMID 27621596
- Choi MH et al. (2016) Oxidative Stress-Mediated Skeletal Muscle Degeneration: Molecules, Mechanisms, and Therapies. Oxid Med Cell Longev. PMID 26798425
- Mareedu S et al. (2021) Abnormal Calcium Handling in Duchenne Muscular Dystrophy: Mechanisms and Potential Therapies. Front Physiol. PMID 33897454
- Song Y et al. (2017) Expression levels of TGF-β1 and CTGF are associated with the severity of Duchenne muscular dystrophy. Exp Ther Med. PMID 28413459
- Reid AL et al. (2021) The Interplay of Mitophagy and Inflammation in Duchenne Muscular Dystrophy. Life (Basel). PMID 34357020